Pathway: Mitophagy - animal - Lagopus muta (rock ptarmigan)
KEGG pathway lmut04137
Organism: Lagopus muta (rock ptarmigan) (Eukaryotes > Animals > Birds > Galliformes)
The steps and any description are KEGG's general ones. This genome's genes are matched to them by orthology.
Class: Cellular Processes > Transport and catabolism

[Interactions and regulation (reference wiring, genes placed by orthology)]
* AMFR activates the complex of UBA52 group (UBA52, RPS27A, UBC, UBB) + MFN1 group (MFN1, MFN2, RHOT1, RHOT2, FKBP8, TOMM70, 125698315 [FKBP8]) by ubiquitination.
* SMURF1/SMURF2 activates the complex of UBA52 group + MFN1 group by ubiquitination.
* TRAF2 activates the complex of UBA52 group + MFN1 group by ubiquitination.
* MARCHF5 activates the complex of UBA52 group + MFN1 group by ubiquitination.
* AMBRA1 activates PINK1.
* PINK1 activates BCL2L1 by phosphorylation.
* BCL2L1 inhibits PGAM5.
* PGAM5 inhibits FUNDC1 by dephosphorylation.
* FUNDC1 binds GABARAPL1 group (GABARAPL1, GABARAPL2, MAP1LC3C, MAP1LC3B, MAP1LC3A).
* The complex of PINK1 + TOMM40L + TOMM70 + TOMM20 + TOMM7 activates SIAH1, ARIH1 and BECN1.
* The complex of PINK1 + TOMM40L + TOMM70 + TOMM20 + TOMM7 activates PRKN by phosphorylation.
* ARIH1 activates the complex of UBA52 group + MFN1 group by ubiquitination.
* SIAH1 activates the complex of UBA52 group + MFN1 group by ubiquitination.
* PRKN activates the complex of UBA52 group + MFN1 group by ubiquitination.
* PRKN inhibits MFN2.
* MFN2 binds OPA1.
* MUL1/125697447 [MUL1] activates the complex of UBA52 group + MFN1 group by ubiquitination.
* TBK1 activates SQSTM1, CALCOCO2 and OPTN by phosphorylation.
* CALCOCO2 binds GABARAPL1 group.
* SQSTM1 binds GABARAPL1 group.
* OPTN binds GABARAPL1 group.
* USP8 activates PRKN.
* USP15 inhibits MFN1 group.
* MFN1 group binds TAX1BP1, SQSTM1, CALCOCO2, OPTN and NBR1.
* TAX1BP1 binds GABARAPL1 group.
* NBR1 binds GABARAPL1 group.
* USP30 inhibits MFN1 group.
* CSNK2A2/CSNK2A1 inhibits FUNDC1 by phosphorylation.
* SRC inhibits FUNDC1 by phosphorylation.
* ULK1 activates FUNDC1, BNIP3 and BNIP3L by phosphorylation.
* BNIP3L binds GABARAPL1 group.
* BNIP3 binds GABARAPL1 group.
* EIF2AK3 phosphorylates EIF2S1.
* EIF2S1 activates ATF4.
* ATF4 induces expression of PRKN.
* HRAS group (HRAS, KRAS, NRAS, MRAS, RRAS2) indirectly activates HIF1A.
* HIF1A induces expression of BNIP3 and BNIP3L.
* MAPK10/MAPK8/MAPK9 activates JUN by phosphorylation.
* E2F1 induces expression of BNIP3.
* BCL2L13 binds GABARAPL1 group.
* FKBP8/125698315 [FKBP8] binds GABARAPL1 group.
* MUL1/125697447 [MUL1] binds GABARAPL1 group.
* SAMM50 binds GABARAPL1 group.
* PHB2 binds GABARAPL1 group.
* NLRX1 binds GABARAPL1 group.
* MTX3/MTX2 binds GABARAPL1 group.
* FOXO3 activates CITED2.
* CITED2 represses expression of BNIP3L.
* RABGEF1 activates RAB5A/RAB5B/RAB5C.
* The complex of MON1A + CCZ1 activates RAB7A/RAB7B.
* PRKN indirectly activates MITF and TFEB.
* TBC1D15 activates RAB7A/RAB7B.

[Genes]
* HRAS (125694448): GTPase HRas [K02833]
* UBA52 (125685098): ubiquitin-60S ribosomal protein L40 [K02927]
* RPS27A (125688778): ubiquitin-40S ribosomal protein S27a [K02977]
* CSNK2A2 (125699179): casein kinase II subunit alpha' isoform X1 [K03097; EC 2.7.11.1]
* CSNK2A1 (125701074): casein kinase II subunit alpha [K03097; EC 2.7.11.1]
* TRAF2 (125702608): TNF receptor-associated factor 2 isoform X1 [K03173; EC 2.3.2.27]
* EIF2S1 (125694385): translation initiation factor 2 subunit 1 [K03237]
* ATF4 (125686631): cyclic AMP-dependent transcription factor ATF-4 [K04374]
* MAPK10 (125691554): mitogen-activated protein kinase 10 isoform X1 [K04440; EC 2.7.11.24]
* MAPK8 (125693785): mitogen-activated protein kinase 8 isoform X1 [K04440; EC 2.7.11.24]
* MAPK9 (125700042): mitogen-activated protein kinase 9 isoform X1 [K04440; EC 2.7.11.24]
* JUN (125693900): transcription factor Jun [K04448]
* SIAH1 (125699142): E3 ubiquitin-protein ligase SIAH1 [K04506; EC 2.3.2.27]
* PRKN (125690073): E3 ubiquitin-protein ligase parkin [K04556; EC 2.3.2.31]
* BCL2L1 (125701188): Bcl-2-like 1 (apoptosis regulator Bcl-X) [K04570]
* SMURF1 (125700994): E3 ubiquitin-protein ligase SMURF1 isoform X1 [K04678; EC 2.3.2.26]
* SMURF2 (125702016): E3 ubiquitin-protein ligase SMURF2 [K04678; EC 2.3.2.26]
* TBK1 (125692943): serine/threonine-protein kinase TBK1 [K05410; EC 2.7.11.10]
* PINK1 (125703380): serine/threonine-protein kinase PINK1, mitochondrial [K05688; EC 2.7.11.1]
* SRC (125701451): proto-oncogene tyrosine-protein kinase Src isoform X1 [K05704; EC 2.7.10.2]
* MFN2 (125703507): mitofusin-2 isoform X1 [K06030; EC 3.6.5.-]
* SAMM50 (125701752): outer membrane protein insertion porin family [K07277]
* KRAS (125688361): GTPase KRas isoform X1 [K07827]
* NRAS (125684092): GTPase NRas [K07828]
* RRAS2 (125695503): ras-related protein R-Ras2 isoform X1 [K07830]
* MRAS (125697107): ras-related protein M-Ras [K07831]
* RHOT1 (125702217): mitochondrial Rho GTPase 1 [K07870; EC 3.6.5.-]
* RHOT2 (125700827): mitochondrial Rho GTPase 2 [K07871; EC 3.6.5.-]
* RAB5A (125695933): ras-related protein Rab-5A [K07887]
* RAB5B (125685546): ras-related protein Rab-5B [K07888]
* RAB5C (125684583): ras-related protein Rab-5C [K07889]
* RAB7A (125698617): ras-related protein Rab-7a [K07897; EC 3.6.5.2]
* RAB7B (125684184): ras-related protein Rab-7b isoform X1 [K07898]
* HIF1A (125694533): hypoxia-inducible factor 1-alpha isoform X1 [K08268]
* BECN1 (125684712): beclin-1 isoform X1 [K08334]
* GABARAPL1 (125699273): gamma-aminobutyric acid receptor-associated protein-like 1 [K08341]
* GABARAPL2 (125699427): gamma-aminobutyric acid receptor-associated protein-like 2 [K08341]
* UBC (125701663): polyubiquitin-C [K08770]
* UBB (125703150): polyubiquitin-B isoform X1 [K08770]
* EIF2AK3 (125692074): eukaryotic translation initiation factor 2-alpha kinase 3 [K08860; EC 2.7.11.1]
* FOXO3 (125689894): forkhead box protein O3 [K09408]
* MITF (125698539): microphthalmia-associated transcription factor isoform X1 [K09455]
* FKBP8 (125685087): peptidyl-prolyl cis-trans isomerase FKBP8 isoform X1 [K09574; EC 5.2.1.8]
* 125698315: peptidyl-prolyl cis-trans isomerase FKBP8-like [K09574; EC 5.2.1.8]
* MAP1LC3C (125689048): microtubule-associated proteins 1A/1B light chain 3C [K10435]
* MAP1LC3B (125699494): microtubule-associated proteins 1A/1B light chain 3B [K10435]
* MAP1LC3A (125701228): microtubule-associated proteins 1A/1B light chain 3A isoform X1 [K10435]
* AMFR (125699069): E3 ubiquitin-protein ligase AMFR [K10636; EC 2.3.2.36]
* MARCHF5 (125693394): E3 ubiquitin-protein ligase MARCHF5 isoform X1 [K10660; EC 2.3.2.27]
* TOMM40L (125685815): mitochondrial import receptor subunit TOM40 [K11518]
* USP8 (125698436): ubiquitin carboxyl-terminal hydrolase 8 isoform X1 [K11839; EC 3.4.19.12]
* USP30 (125701719): ubiquitin carboxyl-terminal hydrolase 30 isoform X1 [K11851; EC 3.4.19.12]
* ARIH1 (125698167): E3 ubiquitin-protein ligase ARIH1 [K11968; EC 2.3.2.31]
* NLRX1 (125703650): NLR family member X1 [K12653]
* 125686418: transitional endoplasmic reticulum ATPase-like isoform X1 [K13525]
* VCP (125686897): transitional endoplasmic reticulum ATPase [K13525]
* SQSTM1 (125700294): sequestosome-1 isoform X1 [K14381]
* BNIP3 (125692883): BCL2/adenovirus E1B 19 kDa protein-interacting protein 3 [K15464]
* BNIP3L (125685236): BCL2/adenovirus E1B 19 kDa protein-interacting protein 3-like isoform X1 [K15465]
* BCL2L13 (125690305): Bcl-2-like protein 13 [K15485]
* TFEB (125684217): LOW QUALITY PROTEIN: transcription factor EB [K15590]
* PGAM5 (125701587): serine/threonine-protein phosphatase PGAM5, mitochondrial isoform X1 [K15637; EC 3.1.3.16]
* 125697447: mitochondrial ubiquitin ligase activator of nfkb 1-A-like [K15688; EC 2.3.2.27]
* MUL1 (125703298): mitochondrial ubiquitin ligase activator of NFKB 1 [K15688; EC 2.3.2.27]
* OPA1 (125697386): dynamin-like 120 kDa protein, mitochondrial isoform X1 [K17079; EC 3.6.5.5]
* PHB2 (125685300): prohibitin-2 isoform X1 [K17081]
* E2F1 (125701457): transcription factor E2F1 [K17454]
* TOMM70 (125693093): mitochondrial import receptor subunit TOM70 [K17768]
* TOMM20 (125690213): mitochondrial import receptor subunit TOM20 [K17770]
* TOMM7 (125696013): mitochondrial import receptor subunit TOM7 homolog [K17771]
* MTX3 (125687094): metaxin [K17776]
* MTX2 (125696878): metaxin [K17776]
* ATG9B (125695860): LOW QUALITY PROTEIN: autophagy-related protein 9B [K17907]
* ATG9A (125696984): autophagy-related protein 9A [K17907]
* AMBRA1 (125695223): activating molecule in BECN1-regulated autophagy protein 1 isoform X1 [K17985]
* FUNDC1 (125698112): FUN14 domain-containing protein 1 isoform X1 [K17986]
* NBR1 (125684530): next to BRCA1 gene 1 protein isoform X1 [K17987]
* OPTN (125701235): optineurin isoform X1 [K19946]
* RABGEF1 (125702821): rab5 GDP/GTP exchange factor isoform X1 [K20131]
* TBC1D15 (125691622): TBC1 domain family member 15 [K20168]
* MON1A (125698874): vacuolar fusion protein MON1 homolog A [K20195]
* USP15 (125694449): ubiquitin carboxyl-terminal hydrolase 15 isoform X1 [K21343; EC 3.4.19.12]
* TAX1BP1 (125695792): tax1-binding protein 1 isoform X1 [K21347]
* CALCOCO2 (125684673): calcium-binding and coiled-coil domain-containing protein 2 [K21348]
* MFN1 (125697458): mitofusin 1 [K21356; EC 3.6.5.-]
* ULK1 (125701929): serine/threonine-protein kinase ULK1 isoform X1 [K21357; EC 2.7.11.1]
* CITED2 (125689354): Cbp/p300-interacting transactivator 2 [K21361]
* CCZ1 (125700757): vacuolar fusion protein CCZ1 homolog isoform X1 [K27045]
